L-arabinose degradation via L-ribulose in Fodinibius salipaludis

Class: Carbohydrate degradation. Proteins placed by automatic annotation (unreviewed entries).

Sub-pathway: D-xylulose 5-phosphate from L-arabinose (bacterial route)
Step 2 of 3: ribulokinase (EC 2.7.1.16). Genes: CK503_02085 (A0A2A2GG47)
  L-ribulose + ATP = L-ribulose 5-phosphate + ADP + H(+) [RHEA:22072]
